Thymidylate biosynthesis in Borreliella burgdorferi B31

Genome GCF_000008685.2 (Spirochaetota); 2 of 7 orthologous groups present.

- ThyX, Thymidylate synthase, FAD-dependent (COG1351; EC 2.1.1.148): BB_RS05430 (WP_010890400.1, 265 aa)
  dUMP + (6R)-5,10-methylene-5,6,7,8-tetrahydrofolate + NADPH + H(+) = dTMP + (6S)-5,6,7,8-tetrahydrofolate + NADP(+)
- Tmk, Thymidylate kinase (COG0125; EC 2.7.4.9): BB_RS04025 (WP_002557382.1, 202 aa)
  dTMP + ATP = dTDP + ADP
Not found in this genome: NrdD (COG1328), Dcd (COG0717), Dut (COG0756), Dut2 (COG4508), ThyA (COG0207)
